Glycerolipid metabolism - Cytobacillus gottheilii
KEGG pathway cgot00561
Organism: Cytobacillus gottheilii (Prokaryotes > Bacteria > Bacilli > Cytobacillus)
Genes are placed on KEGG's reference pathway by orthology. The organism may not use every step.
Only part of this genome's gene assignments is listed here.
Class: Metabolism > Lipid metabolism

Reactions
* 1-Acyl-sn-glycerol 3-phosphate => Phosphatidate. Phosphatidate + CoA <=> 1-Acyl-sn-glycerol 3-phosphate + Acyl-CoA (R02241, EC 2.3.1.51). Catalysed by 1-acyl-sn-glycerol-3-phosphate acyltransferase: J1899_03745, J1899_14260.
* Glycerol => sn-Glycerol 3-phosphate. ATP + Glycerol <=> ADP + sn-Glycerol 3-phosphate (R00847, EC 2.7.1.30). Catalysed by glycerol kinase: glpK (J1899_21715).
* Acyl phosphate + sn-Glycerol 3-phosphate => 1-Acyl-sn-glycerol 3-phosphate. Acyl phosphate + sn-Glycerol 3-phosphate <=> 1-Acyl-sn-glycerol 3-phosphate + Orthophosphate (R12241, EC 2.3.1.275). Catalysed by acyl phosphate:glycerol-3-phosphate acyltransferase: plsY (J1899_02815), plsY (J1899_11605).
* 1,2-Diacyl-sn-glycerol => Phosphatidate. ATP + 1,2-Diacyl-sn-glycerol <=> ADP + Phosphatidate (R02240, EC 2.7.1.107). Catalysed by diacylglycerol kinase (ATP): J1899_02845.
* Diglucosyldiacylglycerol => Glycerophosphoglycoglycerolipid. Phosphatidylglycerol + Diglucosyldiacylglycerol <=> 1,2-Diacyl-sn-glycerol + Glycerophosphoglycoglycerolipid (R05081, EC 2.7.8.20). Catalysed by lipoteichoic acid synthase: J1899_10345, J1899_11275, J1899_12140, J1899_19385.
* 1,2-Diacyl-sn-glycerol => 1,2-Diacyl-3-alpha-D-glucosyl-sn-glycerol. UDP-glucose + 1,2-Diacyl-sn-glycerol <=> UDP + 1,2-Diacyl-3-alpha-D-glucosyl-sn-glycerol (R10850, EC 2.4.1.337). Catalysed by 1,2-diacylglycerol 3-alpha-glucosyltransferase: J1899_20735.
* alpha-Kojibiosyldiacylglycerol => Glycerophosphoglycoglycerolipid. Phosphatidylglycerol + alpha-Kojibiosyldiacylglycerol <=> 1,2-Diacyl-sn-glycerol + Glycerophosphoglycoglycerolipid (R10849, EC 2.7.8.20). Catalysed by lipoteichoic acid synthase: J1899_10345, J1899_11275, J1899_12140, J1899_19385.
* D-Glyceraldehyde <=> D-Glycerate. D-Glyceraldehyde + NAD+ + H2O <=> D-Glycerate + NADH + H+ (R01752, EC 1.2.1.3). Catalysed by aldehyde dehydrogenase (NAD+): J1899_05065, J1899_12310, J1899_19185.
* D-Glycerate => 2-Phospho-D-glycerate. D-Glycerate + ATP <=> 2-Phospho-D-glycerate + ADP (R08572, EC 2.7.1.165). Catalysed by glycerate 2-kinase: J1899_11795.
* Acyl-[acyl-carrier protein] => Acyl phosphate. Acyl-[acyl-carrier protein] + Orthophosphate <=> Acyl phosphate + Acyl-carrier protein (R12240, EC 2.3.1.274). Catalysed by phosphate acyltransferase: plsX (J1899_09455).
